Taylorella equigenitalis ATCC 35865 NCTC11184
=============================================

Carbohydrate-active enzymes of this genome, by CAZy family (locus or protein name [GenBank protein]).
Taxonomy ID: 743973
Lineage: cellular organisms; Bacteria; Pseudomonadati; Pseudomonadota; Betaproteobacteria; Burkholderiales; Alcaligenaceae; Taylorella; Taylorella equigenitalis
Glycoside Hydrolases (GH) in 8 proteins; GlycosylTransferases (GT) in 15 proteins; Carbohydrate Esterases (CE) in 1 proteins; Carbohydrate-Binding Modules (CBM) in 3 proteins

GH3
  NCTC11184_00876 (NagZ) [VEG31476.1]
GH23+CBM50
  NCTC11184_01368 (MltD) [VEG32418.1]
GH31
  NCTC11184_01277 (YicI) [VEG32242.1]
GH102
  NCTC11184_00220 (MltA) [VEG30379.1]
GH103
  NCTC11184_00529 (MltB) [VEG30673.1]
GHnc
  NCTC11184_00845 [VEG30979.1]
  NCTC11184_01099 [VEG31911.1]
  NCTC11184_00803 (YceG) [VEG30937.1]
GT1
  NCTC11184_00598 [VEG30739.1]
GT4
  NCTC11184_00391 [VEG30537.1]
  NCTC11184_00387 [VEG30533.1]
  NCTC11184_00395 [VEG30541.1]
GT9
  NCTC11184_00026 (RfaC) [VEG30185.1]
  NCTC11184_00714 (RfaF) [VEG30854.1]
  NCTC11184_00835 [VEG30969.1]
GT19
  NCTC11184_00791 (LpxB) [VEG30925.1]
GT28
  NCTC11184_01289 (MurG) [VEG32266.1]
GT30
  NCTC11184_00027 (WaaA) [VEG30186.1]
GT51
  NCTC11184_01489 (MrcA) [VEG32663.1]
GT104
  NCTC11184_00590 [VEG30731.1]
GT119
  NCTC11184_01290 (FtsW) [VEG32268.1]
  NCTC11184_00163 (MrdB) [VEG30322.1]
GT121
  NCTC11184_01230 [VEG32159.1]
CE11
  NCTC11184_01283 (LpxC) [VEG32254.1]
CBM50
  NCTC11184_00306 (YgaU) [VEG30458.1]
  NCTC11184_00927 (NlpD) [VEG31578.1]